A KEGG organism pathway
Organism: Streptomyces violascens (Prokaryotes > Bacteria > Actinomycetota > Streptomyces)
Genes are placed on KEGG's reference pathway by orthology. The organism may not use every step.

## Reactions
- 1D-myo-Inositol 3-phosphate => myo-Inositol. 1D-myo-Inositol 3-phosphate + H2O <=> myo-Inositol + Orthophosphate (R01187, EC 3.1.3.25). Catalysed by myo-inositol-1(or 4)-monophosphatase: HWN34_05745.
- Inositol 1-phosphate => myo-Inositol. Inositol 1-phosphate + H2O <=> myo-Inositol + Orthophosphate (R01185, EC 3.1.3.25). Catalysed by myo-inositol-1(or 4)-monophosphatase: HWN34_05745.
- myo-Inositol <=> 2,4,6/3,5-Pentahydroxycyclohexanone. myo-Inositol + NAD+ <=> 2,4,6/3,5-Pentahydroxycyclohexanone + NADH + H+ (R01183, EC 1.1.1.18). Catalysed by myo-inositol 2-dehydrogenase / D-chiro-inositol 1-dehydrogenase: HWN34_03690.
- 2,4,6/3,5-Pentahydroxycyclohexanone <=> 3D-3,5/4-Trihydroxycyclohexane-1,2-dione. 2,4,6/3,5-Pentahydroxycyclohexanone <=> 3D-3,5/4-Trihydroxycyclohexane-1,2-dione + H2O (R02782, EC 4.2.1.44). Catalysed by inosose dehydratase: HWN34_21385.
- 3D-3,5/4-Trihydroxycyclohexane-1,2-dione => 5-Deoxy-D-glucuronate. 3D-3,5/4-Trihydroxycyclohexane-1,2-dione + H2O <=> 5-Deoxy-D-glucuronate (R08603, EC 3.7.1.22). Catalysed by 3D-(3,5/4)-trihydroxycyclohexane-1,2-dione acylhydrolase (decyclizing): iolD (HWN34_21405).
- 5-Deoxy-D-glucuronate <=> 2-Deoxy-5-keto-D-gluconic acid (R08503, EC 5.3.1.30). Catalysed by 5-deoxy-glucuronate isomerase: iolB (HWN34_21400).
- 2-Deoxy-5-keto-D-gluconic acid => 2-Deoxy-5-keto-D-gluconic acid 6-phosphate. 2-Deoxy-5-keto-D-gluconic acid + ATP <=> 2-Deoxy-5-keto-D-gluconic acid 6-phosphate + ADP (R05661, EC 2.7.1.92). Catalysed by 5-dehydro-2-deoxygluconokinase: iolC (HWN34_21390).
- 3-Oxopropanoate => Acetyl-CoA. 3-Oxopropanoate + CoA + NAD+ <=> Acetyl-CoA + CO2 + NADH + H+ (R00705, EC 1.2.1.18, 1.2.1.27). Catalysed by malonate-semialdehyde dehydrogenase (acetylating) / methylmalonate-semialdehyde dehydrogenase: HWN34_21410.
- 3-Oxopropanoate => Acetyl-CoA. 3-Oxopropanoate + CoA + NADP+ <=> Acetyl-CoA + CO2 + NADPH + H+ (R00706, EC 1.2.1.18). Catalysed by malonate-semialdehyde dehydrogenase (acetylating) / methylmalonate-semialdehyde dehydrogenase: HWN34_21410.
- Glycerone phosphate => D-Glyceraldehyde 3-phosphate. D-Glyceraldehyde 3-phosphate <=> Glycerone phosphate (R01015, EC 5.3.1.1). Catalysed by triosephosphate isomerase (TIM): HWN34_24850.
- 1D-myo-Inositol 3-phosphate => 1-Phosphatidyl-1D-myo-inositol 3-phosphate. 1D-myo-Inositol 3-phosphate + CDP-diacylglycerol <=> 1-Phosphatidyl-1D-myo-inositol 3-phosphate + CMP (R13328, EC 2.7.8.-). Catalysed by phosphatidylinositol phosphate synthase: HWN34_26895.
- myo-Inositol 4-phosphate => myo-Inositol. myo-Inositol 4-phosphate + H2O <=> myo-Inositol + Orthophosphate (R01186, EC 3.1.3.25). Catalysed by myo-inositol-1(or 4)-monophosphatase: HWN34_05745.
- D-Glucose 6-phosphate <=> 1D-myo-Inositol 3-phosphate (R07324, EC 5.5.1.4). Catalysed by myo-inositol-1-phosphate synthase: HWN34_02835, HWN34_15290.
- 1D-chiro-Inositol <=> 1-Keto-D-chiro-inositol. 1D-chiro-Inositol + NAD+ <=> 1-Keto-D-chiro-inositol + NADH + H+ (R09951, EC 1.1.1.369). Catalysed by myo-inositol 2-dehydrogenase / D-chiro-inositol 1-dehydrogenase: HWN34_03690.

## Compounds on the reference map, across all species
Acetyl-CoA; D-Glucose 6-phosphate; Glycerone phosphate; D-Glyceraldehyde 3-phosphate; myo-Inositol; D-Glucuronate; 3-Oxopropanoate; D-Tagaturonate; 1,2-Diacyl-sn-glycerol; 2,4,6/3,5-Pentahydroxycyclohexanone; Inositol 1-phosphate; 1-Phosphatidyl-D-myo-inositol; Phytic acid; 1D-myo-Inositol 1,4-bisphosphate; 1D-myo-Inositol 1,3,4-trisphosphate; D-myo-Inositol 1,4,5-trisphosphate; 1D-myo-Inositol 1,3,4,5-tetrakisphosphate; 1-Phosphatidyl-1D-myo-inositol 4-phosphate; 1D-myo-Inositol 1,3,4,5,6-pentakisphosphate; myo-Inositol 4-phosphate; D-Bornesitol; L-Bornesitol; 1D-myo-Inositol 3-phosphate; D-myo-Inositol 1,3-bisphosphate; D-myo-Inositol 3,4-bisphosphate; 3D-3,5/4-Trihydroxycyclohexane-1,2-dione; 1D-myo-Inositol 1,3,4,6-tetrakisphosphate; 1D-myo-Inositol 3,4,5,6-tetrakisphosphate; 1-Phosphatidyl-1D-myo-inositol 3-phosphate; D-myo-Inositol 1,2,4,5,6-pentakisphosphate; Inositol 1,2,3,5,6-pentakisphosphate; 1-Phosphatidyl-D-myo-inositol 4,5-bisphosphate; Phosphatidylinositol-3,4,5-trisphosphate; scyllo-Inositol; 2-Deoxy-5-keto-D-gluconic acid; 2-Deoxy-5-keto-D-gluconic acid 6-phosphate; 1-Phosphatidyl-1D-myo-inositol 3,4-bisphosphate; 1D-myo-Inositol 1,4,5,6-tetrakisphosphate; 1-Phosphatidyl-1D-myo-inositol 3,5-bisphosphate; 1-Phosphatidyl-1D-myo-inositol 5-phosphate; 5-Deoxy-D-glucuronate; CDP-1L-myo-inositol; Bis(1L-myo-inositol)-3,1'-phosphate 1-phosphate; 1D-chiro-Inositol; 1-Keto-D-chiro-inositol; 3-Dehydro-scyllo-inosose; 5-Dehydro-L-gluconate

This pathway is Inositol phosphate metabolism - Streptomyces violascens.
KEGG pathway svio00562
Class: Metabolism > Carbohydrate metabolism

## Related pathways
- Glycolysis / Gluconeogenesis; Citrate cycle (TCA cycle); Pentose and glucuronate interconversions; Glycerophospholipid metabolism
